Citrate cycle (TCA cycle) - Citrobacter tructae
KEGG pathway citz00020
Organism: Citrobacter tructae (Prokaryotes > Bacteria > Enterobacteria > Citrobacter)
Derived from the reference map by orthology, which does not show that the pathway is active here.
Only part of this genome's gene assignments is listed here.
Class: Metabolism > Carbohydrate metabolism

[Citrate cycle (TCA cycle, Krebs cycle) (module M00009, complete in this genome)]
Step 1: Acetyl-CoA + Oxaloacetate <=> Citrate. Citrate + CoA <=> Acetyl-CoA + H2O + Oxaloacetate (R00351, EC 2.3.3.1, 2.3.3.5). Catalysed by citrate synthase: E4Z61_10055; 2-methylcitrate synthase: prpC (E4Z61_11970).
Step 2: Citrate <=> Isocitrate. Citrate <=> cis-Aconitate + H2O (R01325, EC 4.2.1.3). Catalysed by aconitate hydratase 2 / 2-methylisocitrate dehydratase: acnB (E4Z61_12985); aconitate hydratase A / 2-methylisocitrate dehydratase: acnA (E4Z61_06030). Then: Isocitrate <=> cis-Aconitate + H2O (R01900, EC 4.2.1.3). Catalysed by aconitate hydratase 2 / 2-methylisocitrate dehydratase: acnB; aconitate hydratase A / 2-methylisocitrate dehydratase: acnA. Alternatively: Citrate <=> Isocitrate (R01324, EC 4.2.1.3). Catalysed by aconitate hydratase 2 / 2-methylisocitrate dehydratase: acnB; aconitate hydratase A / 2-methylisocitrate dehydratase: acnA.
Step 3: Isocitrate => 2-Oxoglutarate. Isocitrate + NADP+ <=> Oxalosuccinate + NADPH + H+ (R01899, EC 1.1.1.42). Catalysed by isocitrate dehydrogenase: E4Z61_03315. Then: Oxalosuccinate <=> 2-Oxoglutarate + CO2 (R00268, EC 1.1.1.42). Catalysed by isocitrate dehydrogenase: E4Z61_03315. Alternatively: Isocitrate + NADP+ <=> 2-Oxoglutarate + CO2 + NADPH + H+ (R00267, EC 1.1.1.42). Catalysed by isocitrate dehydrogenase: E4Z61_03315.
Step 4: 2-Oxoglutarate + Enzyme N6-(lipoyl)lysine => [Dihydrolipoyllysine-residue succinyltransferase] S-succinyldihydrolipoyllysine. 2-Oxoglutarate + Thiamin diphosphate <=> 3-Carboxy-1-hydroxypropyl-ThPP + CO2 (R00621, EC 1.2.4.2). Catalysed by 2-oxoglutarate dehydrogenase E1 component: sucA (E4Z61_10030). Then: 3-Carboxy-1-hydroxypropyl-ThPP + Enzyme N6-(lipoyl)lysine <=> [Dihydrolipoyllysine-residue succinyltransferase] S-succinyldihydrolipoyllysine + Thiamin diphosphate (R03316, EC 1.2.4.2). Catalysed by 2-oxoglutarate dehydrogenase E1 component: sucA. Alternatively: 2-Oxoglutarate + Enzyme N6-(lipoyl)lysine <=> [Dihydrolipoyllysine-residue succinyltransferase] S-succinyldihydrolipoyllysine + CO2 (R01700, EC 1.2.4.2). Catalysed by 2-oxoglutarate dehydrogenase E1 component: sucA.
Step 5: [Dihydrolipoyllysine-residue succinyltransferase] S-succinyldihydrolipoyllysine <=> Succinyl-CoA + Enzyme N6-(dihydrolipoyl)lysine. Succinyl-CoA + Enzyme N6-(dihydrolipoyl)lysine <=> CoA + [Dihydrolipoyllysine-residue succinyltransferase] S-succinyldihydrolipoyllysine (R02570, EC 2.3.1.61). Catalysed by 2-oxoglutarate dehydrogenase E2 component (dihydrolipoamide succinyltransferase): odhB (E4Z61_10025).
Step 6: Enzyme N6-(dihydrolipoyl)lysine <=> Enzyme N6-(lipoyl)lysine. Enzyme N6-(dihydrolipoyl)lysine + NAD+ <=> Enzyme N6-(lipoyl)lysine + NADH + H+ (R07618, EC 1.8.1.4). Catalysed by dihydrolipoyl dehydrogenase: lpdA (E4Z61_13005).
Step 7: Succinyl-CoA <=> Succinate. ATP + Succinate + CoA <=> ADP + Orthophosphate + Succinyl-CoA (R00405, EC 6.2.1.5). Catalysed by succinyl-CoA synthetase alpha subunit: sucD (E4Z61_10015); succinyl-CoA synthetase beta subunit: sucC (E4Z61_10020).
Step 8: Succinate <=> Fumarate. Quinone + Succinate <=> Hydroquinone + Fumarate (R02164, EC 1.3.5.1). Catalysed by succinate dehydrogenase flavoprotein subunit: sdhA (E4Z61_10040); succinate dehydrogenase iron-sulfur subunit: E4Z61_10035; succinate dehydrogenase cytochrome b subunit: sdhC (E4Z61_10050); succinate dehydrogenase membrane anchor subunit: sdhD (E4Z61_10045); succinate dehydrogenase flavoprotein subunit: frdA (E4Z61_14775); succinate dehydrogenase iron-sulfur subunit: E4Z61_14780; succinate dehydrogenase subunit C: frdC (E4Z61_14785); succinate dehydrogenase subunit D: frdD (E4Z61_14790).
Step 9: Fumarate <=> (S)-Malate. (S)-Malate <=> Fumarate + H2O (R01082, EC 4.2.1.2). Catalysed by fumarate hydratase D: fumD (E4Z61_04130); fumarate hydratase, class I: E4Z61_04625, E4Z61_09985, E4Z61_15000; fumarate hydratase, class II: fumC (E4Z61_04630); fumarate hydratase E: E4Z61_20925.
Step 10: (S)-Malate => Oxaloacetate. (S)-Malate + NAD+ <=> Oxaloacetate + NADH + H+ (R00342, EC 1.1.1.37). Catalysed by malate dehydrogenase: mdh (E4Z61_19380). Alternatively: (S)-Malate + Quinone <=> Oxaloacetate + Hydroquinone (R00361, EC 1.1.5.4). Catalysed by malate dehydrogenase (quinone): mqo (E4Z61_01640).

[Pyruvate oxidation, pyruvate => acetyl-CoA (module M00307, complete in this genome)]
Step 1: Pyruvate + Thiamin diphosphate => 2-(alpha-Hydroxyethyl)thiamine diphosphate. Pyruvate + Thiamin diphosphate <=> 2-(alpha-Hydroxyethyl)thiamine diphosphate + CO2 (R00014, EC 1.2.4.1). Catalysed by pyruvate dehydrogenase E1 component: aceE (E4Z61_13015).
Step 2: 2-(alpha-Hydroxyethyl)thiamine diphosphate + Enzyme N6-(lipoyl)lysine <=> [Dihydrolipoyllysine-residue acetyltransferase] S-acetyldihydrolipoyllysine + Thiamin diphosphate (R03270, EC 1.2.4.1). Catalysed by pyruvate dehydrogenase E1 component: aceE.
Step 3: [Dihydrolipoyllysine-residue acetyltransferase] S-acetyldihydrolipoyllysine <=> Acetyl-CoA + Enzyme N6-(dihydrolipoyl)lysine. Acetyl-CoA + Enzyme N6-(dihydrolipoyl)lysine <=> CoA + [Dihydrolipoyllysine-residue acetyltransferase] S-acetyldihydrolipoyllysine (R02569, EC 2.3.1.12). Catalysed by pyruvate dehydrogenase E2 component (dihydrolipoyllysine-residue acetyltransferase): aceF (E4Z61_13010).
- Alternative to steps 1-3: Pyruvate => Acetyl-CoA. Pyruvate + CoA + NAD+ <=> Acetyl-CoA + CO2 + NADH + H+ (R00209, EC 1.2.1.104). Catalysed by pyruvate dehydrogenase E1 component: aceE; dihydrolipoyl dehydrogenase: lpdA; pyruvate dehydrogenase E2 component (dihydrolipoyllysine-residue acetyltransferase): aceF. Alternatively: 2 Reduced ferredoxin + Acetyl-CoA + CO2 + 2 H+ <=> 2 Oxidized ferredoxin + Pyruvate + CoA (R01196, EC 1.2.7.1). Catalysed by pyruvate-ferredoxin/flavodoxin oxidoreductase: nifJ (E4Z61_05670). Alternatively: Pyruvate + CoA + Oxidized flavodoxin <=> Acetyl-CoA + CO2 + Reduced flavodoxin (R10866, EC 1.2.8.1). Catalysed by pyruvate-ferredoxin/flavodoxin oxidoreductase: nifJ.
Step 4: Enzyme N6-(dihydrolipoyl)lysine <=> Enzyme N6-(lipoyl)lysine. Reaction R07618 (lpdA), as in step 6 of module M00009.

[Further reactions]
- Oxaloacetate => Phosphoenolpyruvate. ATP + Oxaloacetate <=> ADP + Phosphoenolpyruvate + CO2 (R00341, EC 4.1.1.49). Catalysed by phosphoenolpyruvate carboxykinase (ATP): pckA (E4Z61_18605).

[Modules complete in this genome]
- Citrate cycle, first carbon oxidation, oxaloacetate => 2-oxoglutarate (M00010)
- Citrate cycle, second carbon oxidation, 2-oxoglutarate => oxaloacetate (M00011)
- Gluconeogenesis, oxaloacetate => fructose-6P (M00003)
- Citrate cycle (TCA cycle, Krebs cycle) (M00009)
- Pyruvate oxidation, pyruvate => acetyl-CoA (M00307)
- Methylcitrate cycle (M00982)
